Nicotinate and nicotinamide metabolism - Paludisphaera borealis
KEGG pathway pbor00760
Organism: Paludisphaera borealis (Prokaryotes > Bacteria > Planctomycetota > Paludisphaera)
Projected from a reference pathway through KEGG orthologs, so not all of it need apply to this organism.
Class: Metabolism > Metabolism of cofactors and vitamins

NAD biosynthesis, aspartate => quinolinate => NAD (module M00115, complete in this genome):
1) L-Aspartate => Iminoaspartate. L-Aspartate + Oxygen <=> Iminoaspartate + Hydrogen peroxide (R00481, EC 1.4.3.16). Catalysed by L-aspartate oxidase: nadB (BSF38_04409).
2) Iminoaspartate => Quinolinate. Quinolinate + 2 H2O + Orthophosphate <=> Iminoaspartate + Glycerone phosphate (R04292, EC 2.5.1.72). Catalysed by quinolinate synthase: nadA (BSF38_04645).
3) Quinolinate => Nicotinate D-ribonucleotide. Nicotinate D-ribonucleotide + Diphosphate + CO2 <=> Quinolinate + 5-Phospho-alpha-D-ribose 1-diphosphate (R03348, EC 2.4.2.19). Catalysed by nicotinate-nucleotide pyrophosphorylase (carboxylating): nadC (BSF38_03768).
4) Nicotinate D-ribonucleotide <=> Deamino-NAD+. ATP + Nicotinate D-ribonucleotide <=> Diphosphate + Deamino-NAD+ (R03005, EC 2.7.7.18). Catalysed by nicotinate-nucleotide adenylyltransferase: nadD (BSF38_03688).
5) Deamino-NAD+ => NAD+. ATP + Deamino-NAD+ + L-Glutamine + H2O <=> AMP + Diphosphate + NAD+ + L-Glutamate (R00257, EC 6.3.5.1). Catalysed by NAD+ synthase (glutamine-hydrolysing): BSF38_03559.

Further reactions:
- Succinate semialdehyde => Succinate. Succinate semialdehyde + NAD+ + H2O <=> Succinate + NADH + H+ (R00713, EC 1.2.1.16). Catalysed by succinate-semialdehyde dehydrogenase / glutarate-semialdehyde dehydrogenase: gabD_2 (BSF38_01732).
- Succinate semialdehyde => Succinate. Succinate semialdehyde + NADP+ + H2O <=> Succinate + NADPH + H+ (R00714, EC 1.2.1.16, 1.2.1.79). Catalysed by succinate-semialdehyde dehydrogenase / glutarate-semialdehyde dehydrogenase: gabD_2.
- Nicotinate D-ribonucleotide <=> Nicotinate. Nicotinate D-ribonucleotide + Diphosphate + ADP + Orthophosphate <=> Nicotinate + 5-Phospho-alpha-D-ribose 1-diphosphate + ATP + H2O + H+ (R01724, EC 6.3.4.21). Catalysed by nicotinate phosphoribosyltransferase: pncB2 (BSF38_02504).
- Nicotinate D-ribonucleotide => Nicotinate D-ribonucleoside. Nicotinate D-ribonucleotide + H2O <=> Nicotinate D-ribonucleoside + Orthophosphate (R03346, EC 3.1.3.5). Catalysed by 5'-nucleotidase: nagD (BSF38_00502); 5'/3'-nucleotidase: surE_1 (BSF38_03329), surE_2 (BSF38_05219).
- Nicotinate D-ribonucleoside <=> Nicotinate. Nicotinate D-ribonucleoside + Orthophosphate <=> Nicotinate + alpha-D-Ribose 1-phosphate + H+ (R02295, EC 2.4.2.1). Catalysed by purine-nucleoside phosphorylase: punA_2 (BSF38_04455), punA_1 (BSF38_02738).
- Nicotinamide D-ribonucleotide <=> NAD+. ATP + Nicotinamide D-ribonucleotide <=> Diphosphate + NAD+ (R00137, EC 2.7.7.18). Catalysed by nicotinate-nucleotide adenylyltransferase: nadD.
- NAD+ => NADP+. ATP + NAD+ <=> ADP + NADP+ (R00104, EC 2.7.1.23). Catalysed by NAD+ kinase: nadK (BSF38_03625).
- NAD+ => Nicotinamide. NAD+ + Histone N6-acetyl-L-lysine + H2O <=> Nicotinamide + Histone-L-lysine + O-Acetyl-ADP-ribose + H+ (R10633, EC 2.3.1.286). Catalysed by NAD-dependent protein deacetylase/lipoamidase: cobB (BSF38_03713).
- NAD+ => Nicotinamide. NAD+ + Protein N6-acetyl-L-lysine + H2O <=> Nicotinamide + Protein lysine + O-Acetyl-ADP-ribose + H+ (R10634, EC 2.3.1.286). Catalysed by NAD-dependent protein deacetylase/lipoamidase: cobB.
- Nicotinamide D-ribonucleotide => Nicotinamide-beta-riboside. Nicotinamide D-ribonucleotide + H2O <=> Nicotinamide-beta-riboside + Orthophosphate (R02323, EC 3.1.3.5). Catalysed by 5'-nucleotidase: nagD; 5'/3'-nucleotidase: surE_1, surE_2.
- Nicotinamide-beta-riboside <=> Nicotinamide. Nicotinamide-beta-riboside + Orthophosphate <=> Nicotinamide + alpha-D-Ribose 1-phosphate (R02294, EC 2.4.2.1). Catalysed by purine-nucleoside phosphorylase: punA_2, punA_1.

Modules complete in this genome:
- NAD biosynthesis, aspartate => quinolinate => NAD (M00115)
